Reactions with no subsystem in unclassified Anaerostipes (metagenomic species pangenome msp_1906) (part 1 of 2)
Subsystem of Gut microbiome atlas model msp_1906, a genome-scale metabolic model of unclassified Anaerostipes (metagenomic species pangenome msp_1906). It holds 254 reactions.

reaction | equation | compartment | EC | gene rule | PMID
CoA:NAD+ oxidoreductase | NADH + H+ + CoA-disulfide => NAD + 2 CoA | cytosol | 1.8.1.14 | - | -
Triphosphate phosphohydrolase | Phosphate + PPi => H2O + Triphosphate | cytosol | 3.6.1.25, 3.6.1.1 | - | -
Adenosine 3',5'-bisphosphate 3'(2')-phosphohydrolase | H2O + Adenosine 3-5-bisphosphate => Phosphate + AMP + H+ | cytosol | 3.1.3.7 | - | -
S-Adenosyl-L-homocysteine aminohydrolase | NH3 + S-Inosyl-L-homocysteine => H2O + S-Adenosyl-homocysteine + H+ | cytosol | 3.5.4.28 | - | -
uroporphyrinogen methyltransferase | 2 S-Adenosyl-L-methionine + UroporphyrinogenIII <=> 2 S-Adenosyl-homocysteine + 4 H+ + Sirohydrochlorin | cytosol | 2.1.1.107 | - | -
sirohydrochlorin ferrochelatase | Fe2+ + Sirohydrochlorin <=> 2 H+ + Siroheme | cytosol | - | - | -
Biomass_Bacteria | 54.613 H2O + 59.98 ATP + 0.001787 NAD + 4.5e-05 NADH + 0.000335 NADPH + 0.000112 NADP + 0.000168 CoA + 0.01128 NH3 + 0.000223 FAD + 0.000223 Pyridoxal phosphate + 0.000223 S-Adenosyl-L-methionine + 0.000279 Acetyl-CoA + 0.2557 L-Glutamate + 0.000223 Heme + 0.003008 Mn2+ + 0.5953 Glycine + 0.003008 Zn2+ + 0.4991 L-Alanine + 0.2091 GTP + 0.3334 L-Lysine + 0.2342 L-Aspartate + 0.000223 GSH + 0.00376 Sulfate + 0.2874 L-Arginine + 0.1298 CTP + 0.2557 L-Glutamine + 0.2097 L-Serine + 0.000223 TPP + 0.003008 Cu2+ + 0.1493 L-Methionine + 0.1401 UTP + 0.004512 Ca2+ + 0.05523 L-Tryptophan + 0.18 L-Phenylalanine + 0.134 L-Tyrosine + 3.1e-05 Malonyl-CoA + 9.8e-05 Succinyl-CoA + 0.08899 L-Cysteine + 0.000223 Tetrahydrofolate + 0.004512 Cl- + 0.4378 L-Leucine + 0.02481 dATP + 0.03327 Putrescine + 0.0921 L-Histidine + 0.000223 5-10-Methylenetetrahydrofolate + 0.2148 L-Proline + 0.2342 L-Asparagine + 0.003008 Co2+ + 0.4119 L-Valine + 0.2465 L-Threonine + 0.000223 10-Formyltetrahydrofolate + 0.000223 Chorismate + 0.000223 Riboflavin + 0.02561 dGTP + 0.007519 Mg + 0.006744 Spermidine + 0.2823 L-Isoleucine + 0.000223 5-Methyltetrahydrofolate + 0.02561 dCTP + 0.02481 TTP + 0.000223 Siroheme + 5.5e-05 Bactoprenyl diphosphate + 0.006767 Fe2+ + 0.006767 fe3 + 0.001345 two linked disacharide tripeptide murein units (uncrosslinked, middle of chain) + 0.000605 two disacharide linked murein units, tripeptide crosslinked tetrapeptide (A2pm->D-ala) (middle of chain) + 0.005381 two linked disacharide tetrapeptide murein units (uncrosslinked, middle of chain) + 0.005448 two disacharide linked murein units, tetrapeptide corsslinked tetrapeptide (A2pm->D-ala) (middle of chain) + 0.000673 three disacharide linked murein units (tetrapeptide crosslinked tetrapeptide (A2pm->D-ala) & tetrapeptide corsslinked tetrapeptide (A2pm->D-ala)) (middle of chain) => 59.81 ADP + 58.8062 Phosphate + 0.7498 PPi + 59.81 H+ + Biomass | cytosol | - | - | -
2,3-Diaminopropionate ammonia-lyase | H2O + H+ + 2,3-Diaminopropionate => 2 NH3 + Pyruvate | cytosol | 4.3.1.15 | - | -
Cystathionine L-homocysteine-lyase (deaminating) | H2O + Cystathionine <=> NH3 + Pyruvate + Homocysteine | cytosol | 4.4.1.8 | - | -
2-Acetolactate pyruvate-lyase (carboxylating) | TPP + ALCTT <=> Pyruvate + 2-Hydroxyethyl-ThPP | cytosol | 2.2.1.6 | - | -
(2S)-2-{[1-(R)-carboxyethyl]amino}pentanoate dehydrogenase (NAD+, | NADH + Pyruvate + H+ + L-Norvaline => H2O + NAD + (2S)-2-{[1-(R)-Carboxyethyl]amino}pentanoate | cytosol | 1.5.1.28 | - | -
rxn05938 | CoA + Pyruvate + Oxidizedferredoxin => CO2 + Acetyl-CoA + H+ + Reducedferredoxin | cytosol | 1.2.7.1 | - | -
Acyl-CoA:acetate CoA-transferase | Acetate + Acyl-CoA <=> Acetyl-CoA + Alkanate | cytosol | 2.8.3.8 | - | -
Acetyl-CoA:hexanoate-CoA transferase | Acetyl-CoA + Hexanoate <=> Acetate + Hexanoyl-CoA | cytosol | 2.8.3.8 | - | -
acetyl-CoA:phosphinothricin N-acetyltransferase | Acetyl-CoA + Phosphinothricin <=> CoA + N-Acetylphinothricin | cytosol | 2.3.1.183 | - | -
L-Glutamate:ferredoxin oxidoreductase (transaminating) | 2 L-Glutamate + Oxidizedferredoxin <=> 2-Oxoglutarate + L-Glutamine + 2 H+ + Reducedferredoxin | cytosol | 1.4.7.1 | - | -
Oxalosuccinate:NADP+ oxidoreductase (decarboxylating) | NADPH + CO2 + 2-Oxoglutarate => NADP + 2 H+ + Oxalosuccinate | cytosol | 1.1.1.42 | - | -
rxn11732 | NADH + 2-Oxoglutarate + H+ => NAD + 2-Hydroxyglutarate | cytosol | 1.1.1.95 | - | -
2-oxobutanoate:ferredoxin 2-oxidoreductase (CoA-propionylating) | CoA + 2-Oxobutyrate + Oxidizedferredoxin <=> CO2 + H+ + Propionyl-CoA + Reducedferredoxin | cytosol | 1.2.7.1, 1.2.7.2 | - | -
Phosphoenolpyruvate:protein-L-histidine N-pros-phosphotransferase | Pyruvate + H+ + Protein N-pros-phosphohistidine => Phosphoenolpyruvate + Protein histidine | cytosol | 2.7.3.9 | - | -
UTP:pyruvate O2-phosphotransferase | UDP + Phosphoenolpyruvate => Pyruvate + UTP | cytosol | 2.7.1.40 | - | -
PDH2 | CoA + Pyruvate + FMN + H+ => CO2 + Acetyl-CoA + FMNH2 | cytosol | 1.2.7.1 | - | -
TMDSf | 5-10-Methylenetetrahydrofolate + dUMP + FMNH2 <=> FMN + Tetrahydrofolate + dTMP | cytosol | 2.1.1.45 | - | -
rxn90005 | Pyruvate + TTP <=> Phosphoenolpyruvate + dTDP | cytosol | 2.7.1.40 | - | -
UTP:D-fructose-6-phosphate 1-phosphotransferase | UTP + D-fructose-6-phosphate => UDP + D-fructose-1,6-bisphosphate | cytosol | 2.7.1.11 | - | -
UTP:Sedoheptulose 7-phosphate 1-phosphotransferase | UTP + Sedoheptulose7-phosphate => UDP + Sedoheptulose 1,7-bisphosphate | cytosol | 2.7.1.11 | - | -
(S)-2-Aceto-2-hydroxybutanoate pyruvate-lyase (carboxylating) | 2-Oxobutyrate + 2-Hydroxyethyl-ThPP => TPP + 2-Aceto-2-hydroxybutanoate | cytosol | 2.2.1.6 | - | -
D-xylulose-5-phosphate:thiamin diphosphate | TPP + D-Xylulose5-phosphate <=> Glyceraldehyde3-phosphate + 2-(1,2-Dihydroxyethyl)-TPP | cytosol | 2.2.1.1, 2.2.1.3 | - | -
D-Sedoheptulose-7-phosphate:thiamin diphosphate | TPP + Sedoheptulose7-phosphate <=> ribose-5-phosphate + 2-(1,2-Dihydroxyethyl)-TPP | cytosol | 2.2.1.1 | - | -
D-Mannitol-1-phosphate:NAD+ 5-oxidoreductase | NAD + D-mannitol-1-phosphate <=> NADH + H+ + D-fructose-6-phosphate | cytosol | 1.1.1.17 | - | -
CTP:D-fructose-6-phosphate 1-phosphotransferase | CTP + D-fructose-6-phosphate => CDP + D-fructose-1,6-bisphosphate | cytosol | 2.7.1.11 | - | -
ITP:D-fructose-6-phosphate 1-phosphotransferase | ITP + D-fructose-6-phosphate => IDP + D-fructose-1,6-bisphosphate | cytosol | 2.7.1.11 | - | -
D-Glucose-6-phosphate ketol-isomerase | D-glucose-6-phosphate <=> D-fructose-6-phosphate | cytosol | 5.3.1.9 | - | -
ATP:D-fructose 6-phosphotransferase | ATP + D-Fructose => ADP + D-fructose-6-phosphate | cytosol | 2.7.1.1, 2.7.1.4 | - | -
trans-1,2-dihydrobenzene-1,2-diol:NADP+ oxidoreductase | NADP + trans-1,2-Dihydrobenzene-1,2-diol => NADPH + H+ + Catechol | cytosol | 1.3.1.20 | - | -
Glycerophosphodiester glycerophosphohydrolase | H2O + Glycerophosphodiester => Alcohol + Glycerol-3-phosphate | cytosol | 3.1.4.46 | - | -
G3POA_BS | Glycerol-3-phosphate + 0.1 Palmitoyl-CoA + 0.03 strcoa + 0.03 Myristoyl-CoA + 0.07 fa11coa + 0.17 fa12coa + 0.01 fa1coa + 0.2 fa3coa + 0.34 fa4coa + 0.05 fa6coa <=> CoA + 0.01 1ag3p_BS | cytosol | 2.3.1.15 | - | -
glycerol-3-phosphate O-acyltransferase | Glycerol-3-phosphate + 0.1 Palmitoyl-CoA + 0.03 strcoa + 0.03 Myristoyl-CoA + 0.07 Iso-C17:0 CoA + 0.17 Anteiso-C17:0 CoA + 0.01 Iso-C14:0 CoA + 0.2 Iso-C15:0 CoA + 0.34 Anteiso-C15:0 CoA + 0.05 Iso-C16:0 CoA <=> CoA + 0.01 1ag3p_BS | cytosol | 2.3.1.15 | - | -
glycerol-3-phosphate acyltransferase (C12:0) | Glycerol-3-phosphate + Dodecanoyl-ACP => ACP + 1-dodecanoyl-sn-glycerol 3-phosphate | cytosol | 2.3.1.15 | - | -
1-tetradec-7-enoyl-sn-glycerol 3-phosphate O-acyltransferase (n-C14:1) | Tetradecenoyl-ACP + 1-tetradec-7-enoyl-sn-glycerol 3-phosphate <=> ACP + 1,2-ditetradec-7-enoyl-sn-glycerol 3-phosphate | cytosol | 2.3.1.51 | - | -
1-octadec-7-enoyl-sn-glycerol 3-phosphate O-acyltransferase (n-C18:1) | Octadecenoyl-ACP + 1-octadec-11-enoyl-sn-glycerol 3-phosphate <=> ACP + 1,2-dioctadec-11-enoyl-sn-glycerol 3-phosphate | cytosol | 2.3.1.51 | - | -
glycerol-3-phosphate acyltransferase (C14:1) | Glycerol-3-phosphate + Tetradecenoyl-ACP <=> ACP + 1-tetradec-7-enoyl-sn-glycerol 3-phosphate | cytosol | 2.3.1.15 | - | -
glycerol-3-phosphate acyltransferase (C18:1) | Glycerol-3-phosphate + Octadecenoyl-ACP <=> ACP + 1-octadec-11-enoyl-sn-glycerol 3-phosphate | cytosol | 2.3.1.15 | - | -
Lysophospholipase L1 (2-acylglycerophosphotidate, n-C18:1) (periplasm) | H2O + 1-octadec-11-enoyl-sn-glycerol 3-phosphate => H+ + Glycerol-3-phosphate + octadecenoate | cytosol | 3.1.1.5 | - | -
glycerol-3-phosphate acyltransferase (C14:0) | Glycerol-3-phosphate + Myristoyl-ACP => ACP + 1-tetradecanoyl-sn-glycerol 3-phosphate | cytosol | 2.3.1.15 | - | -
1-tetradecanoyl-sn-glycerol 3-phosphate O-acyltransferase (n-C14:0) | Myristoyl-ACP + 1-tetradecanoyl-sn-glycerol 3-phosphate => ACP + 1,2-ditetradecanoyl-sn-glycerol 3-phosphate | cytosol | 2.3.1.51 | - | -
Lysophospholipase L1 (2-acylglycerophosphotidate, n-C14:0) (periplasm) | H2O + 1-tetradecanoyl-sn-glycerol 3-phosphate => H+ + Glycerol-3-phosphate + Myristic acid | cytosol | 3.1.1.5 | - | -
glycerol-3-phosphate acyltransferase (C16:0) | Glycerol-3-phosphate + Palmitoyl-ACP => ACP + 1-hexadecanoyl-sn-glycerol 3-phosphate | cytosol | 2.3.1.15 | - | -
1-hexadecanoyl-sn-glycerol 3-phosphate O-acyltransferase (n-C16:0) | Palmitoyl-ACP + 1-hexadecanoyl-sn-glycerol 3-phosphate => ACP + 1,2-dihexadecanoyl-sn-glycerol 3-phosphate | cytosol | 2.3.1.51 | - | -
Lysophospholipase L1 (2-acylglycerophosphotidate, n-C16:0) (periplasm) | H2O + 1-hexadecanoyl-sn-glycerol 3-phosphate => H+ + Glycerol-3-phosphate + Palmitate | cytosol | 3.1.1.5 | - | -
glycerol-3-phosphate acyltransferase (C16:1) | Glycerol-3-phosphate + Hexadecenoyl-ACP => ACP + 1-hexadec-9-enoyl-sn-glycerol 3-phosphate | cytosol | 2.3.1.15 | - | -
1-hexadec-7-enoyl-sn-glycerol 3-phosphate O-acyltransferase (n-C16:1) | Hexadecenoyl-ACP + 1-hexadec-9-enoyl-sn-glycerol 3-phosphate => ACP + 1,2-dihexadec-9-enoyl-sn-glycerol 3-phosphate | cytosol | 2.3.1.51 | - | -
Lysophospholipase L1 (2-acylglycerophosphotidate, n-C16:1) (periplasm) | H2O + 1-hexadec-9-enoyl-sn-glycerol 3-phosphate => H+ + Glycerol-3-phosphate + hexadecenoate | cytosol | 3.1.1.5 | - | -
glycerol-3-phosphate acyltransferase (C18:0) | Glycerol-3-phosphate + Octadecanoyl-ACP => ACP + 1-octadecanoyl-sn-glycerol 3-phosphate | cytosol | 2.3.1.15 | - | -
1-octadecanoyl-sn-glycerol 3-phosphate O-acyltransferase (n-C18:0) | Octadecanoyl-ACP + 1-octadecanoyl-sn-glycerol 3-phosphate => ACP + 1,2-dioctadecanoyl-sn-glycerol 3-phosphate | cytosol | 2.3.1.51 | - | -
Lysophospholipase L1 (2-acylglycerophosphotidate, n-C18:0) (periplasm) | H2O + 1-octadecanoyl-sn-glycerol 3-phosphate => H+ + Glycerol-3-phosphate + ocdca | cytosol | 3.1.1.5 | - | -
Phosphatidylglycerol synthase (n-C12:0) | Glycerol-3-phosphate + CDP-1,2-didodecanoylglycerol <=> CMP + Phosphatidylglycerophosphate didodecanoyl | cytosol | 2.7.8.5 | - | -
Phosphatidylglycerol synthase (n-C14:0) | Glycerol-3-phosphate + CDP-1,2-ditetradecanoylglycerol <=> CMP + Phosphatidylglycerophosphate ditetradecanoyl | cytosol | 2.7.8.5 | - | -
Phosphatidylglycerol synthase (n-C14:1) | Glycerol-3-phosphate + CDP-1,2-ditetradec-7-enoylglycerol <=> CMP + Phosphatidylglycerophosphate ditetradec-7-enoyl | cytosol | 2.7.8.5 | - | -
Phosphatidylglycerol synthase (n-C16:0) | Glycerol-3-phosphate + CDP-1,2-dihexadecanoylglycerol => CMP + Phosphatidylglycerophosphate dihexadecanoyl | cytosol | 2.7.8.5 | - | -
Phosphatidylglycerol synthase (n-C16:1) | Glycerol-3-phosphate + CDP-1,2-dihexadec-9-enoylglycerol <=> CMP + Phosphatidylglycerophosphate dihexadec-9-enoyl | cytosol | 2.7.8.5 | - | -
Phosphatidylglycerol synthase (n-C18:0) | Glycerol-3-phosphate + CDP-1,2-dioctadecanoylglycerol <=> CMP + Phosphatidylglycerophosphate dioctadecanoyl | cytosol | 2.7.8.5 | - | -
Phosphatidylglycerol synthase (n-C18:1) | Glycerol-3-phosphate + CDP-1,2-dioctadec-11-enoylglycerol <=> CMP + Phosphatidylglycerophosphate dioctadec-11-enoyl | cytosol | 2.7.8.5 | - | -
palmitoyl-glycerol-3-phosphate O-acyltransferase | Glycerol-3-phosphate + Palmitoyl-CoA => CoA + 1-hexadecanoyl-sn-glycerol 3-phosphate | cytosol | 2.3.1.15 | - | -
palmitoyl-1-acylglycerol-3-phosphate O-acyltransferase | Palmitoyl-CoA + 1-hexadecanoyl-sn-glycerol 3-phosphate => CoA + 1,2-dihexadecanoyl-sn-glycerol 3-phosphate | cytosol | 2.3.1.51 | - | -
myristoyl-glycerol-3-phosphate O-acyltransferase | Glycerol-3-phosphate + Myristoyl-CoA => CoA + 1-tetradecanoyl-sn-glycerol 3-phosphate | cytosol | 2.3.1.15 | - | -
myristoyl-1-acylglycerol-3-phosphate O-acyltransferase | Myristoyl-CoA + 1-tetradecanoyl-sn-glycerol 3-phosphate => CoA + 1,2-ditetradecanoyl-sn-glycerol 3-phosphate | cytosol | 2.3.1.51 | - | -
isoheptadecanoyl-glycerol-3-phosphate O-acyltransferase | Glycerol-3-phosphate + fa11coa => CoA + 1-isoheptadecanoyl-sn-glycerol 3-phosphate | cytosol | 2.3.1.15 | - | -
isoheptadecanoyl-1-acylglycerol-3-phosphate O-acyltransferase | fa11coa + 1-isoheptadecanoyl-sn-glycerol 3-phosphate => CoA + 1,2-diisoheptadecanoyl-sn-glycerol 3-phosphate | cytosol | 2.3.1.51 | - | -
anteisoheptadecanoyl-glycerol-3-phosphate O-acyltransferase | Glycerol-3-phosphate + fa12coa => CoA + 1-anteisoheptadecanoyl-sn-glycerol 3-phosphate | cytosol | 2.3.1.15 | - | -
anteisoheptadecanoyl-1-acylglycerol-3-phosphate O-acyltransferase | fa12coa + 1-anteisoheptadecanoyl-sn-glycerol 3-phosphate => CoA + 1,2-dianteisoheptadecanoyl-sn-glycerol 3-phosphate | cytosol | 2.3.1.51 | - | -
isotetradecanoyl-glycerol-3-phosphate O-acyltransferase | Glycerol-3-phosphate + fa1coa => CoA + 1-isotetradecanoyl-sn-glycerol 3-phosphate | cytosol | 2.3.1.15 | - | -
isotetradecanoyl-1-acylglycerol-3-phosphate O-acyltransferase | fa1coa + 1-isotetradecanoyl-sn-glycerol 3-phosphate => CoA + 1,2-diisotetradecanoyl-sn-glycerol 3-phosphate | cytosol | 2.3.1.51 | - | -
isopentadecanoyl-glycerol-3-phosphate O-acyltransferase | Glycerol-3-phosphate + fa3coa => CoA + 1-isopentadecanoyl-sn-glycerol 3-phosphate | cytosol | 2.3.1.15 | - | -
isopentadecanoyl-1-acylglycerol-3-phosphate O-acyltransferase | fa3coa + 1-isopentadecanoyl-sn-glycerol 3-phosphate => CoA + 1,2-diisopentadecanoyl-sn-glycerol 3-phosphate | cytosol | 2.3.1.51 | - | -
anteisopentadecanoyl-glycerol-3-phosphate O-acyltransferase | Glycerol-3-phosphate + fa4coa => CoA + 1-anteisopentadecanoyl-sn-glycerol 3-phosphate | cytosol | 2.3.1.15 | - | -
anteisopentadecanoyl-1-acylglycerol-3-phosphate O-acyltransferase | fa4coa + 1-anteisopentadecanoyl-sn-glycerol 3-phosphate => CoA + 1,2-dianteisopentadecanoyl-sn-glycerol 3-phosphate | cytosol | 2.3.1.51 | - | -
isohexadecanoyl-glycerol-3-phosphate O-acyltransferase | Glycerol-3-phosphate + fa6coa => CoA + 1-isohexadecanoyl-sn-glycerol 3-phosphate | cytosol | 2.3.1.15 | - | -
isohexadecanoyl-1-acylglycerol-3-phosphate O-acyltransferase | fa6coa + 1-isohexadecanoyl-sn-glycerol 3-phosphate => CoA + 1,2-diisohexadecanoyl-sn-glycerol 3-phosphate | cytosol | 2.3.1.51 | - | -
isoheptadecanoyl-CDPdiacylglycerol:sn-glycerol-3-phosphate 3-phosphatidyltransferase | Glycerol-3-phosphate + CDP-1,2-diisoheptadecanoylglycerol => CMP + Diisoheptadecanoylphosphatidylglycerophosphate | cytosol | 2.7.8.5 | - | -
anteisoheptadecanoyl-CDPdiacylglycerol:sn-glycerol-3-phosphate 3-phosphatidyltransferase | Glycerol-3-phosphate + CDP-1,2-dianteisoheptadecanoylglycerol => CMP + Dianteisoheptadecanoylphosphatidylglycerophosphate | cytosol | 2.7.8.5 | - | -
isotetradecanoyl-CDPdiacylglycerol:sn-glycerol-3-phosphate 3-phosphatidyltransferase | Glycerol-3-phosphate + CDP-1,2-diisotetradecanoylglycerol => CMP + Diisotetradecanoylphosphatidylglycerophosphate | cytosol | 2.7.8.5 | - | -
isopentadecanoyl-CDPdiacylglycerol:sn-glycerol-3-phosphate 3-phosphatidyltransferase | Glycerol-3-phosphate + CDP-1,2-diisopentadecanoylglycerol => CMP + Diisopentadecanoylphosphatidylglycerophosphate | cytosol | 2.7.8.5 | - | -
anteisopentadecanoyl-CDPdiacylglycerol:sn-glycerol-3-phosphate 3-phosphatidyltransferase | Glycerol-3-phosphate + CDP-1,2-dianteisopentadecanoylglycerol => CMP + Dianteisopentadecanoylphosphatidylglycerophosphate | cytosol | 2.7.8.5 | - | -
isohexadecanoyl-CDPdiacylglycerol:sn-glycerol-3-phosphate 3-phosphatidyltransferase | Glycerol-3-phosphate + CDP-1,2-diisohexadecanoylglycerol => CMP + Diisohexadecanoylphosphatidylglycerophosphate | cytosol | 2.7.8.5 | - | -
stearoyl-1-acylglycerol-3-phosphate O-acyltransferase | strcoa + 1-octadecanoyl-sn-glycerol 3-phosphate => CoA + 1,2-dioctadecanoyl-sn-glycerol 3-phosphate | cytosol | 2.3.1.51 | - | -
Lysophospholipase L1 (2-acylglycerophosphotidate, n-C14:1) (periplasm) | H2O + 1-tetradec-7-enoyl-sn-glycerol 3-phosphate => H+ + Glycerol-3-phosphate + tetradecenoate | cytosol | 3.1.1.5 | - | -
1-tetradecanoyl-sn-glycerol 3-phosphate O-acyltransferase (n-C12:0) | Dodecanoyl-ACP + 1-dodecanoyl-sn-glycerol 3-phosphate => ACP + 1,2-didodecanoyl-sn-glycerol 3-phosphate | cytosol | 2.3.1.51 | - | -
Lysophospholipase L1 (2-acylglycerophosphotidate, n-C12:0) (periplasm) | H2O + 1-dodecanoyl-sn-glycerol 3-phosphate => H+ + Glycerol-3-phosphate + ddca | cytosol | 3.1.1.5 | - | -
sn-Glycero-3-phospho-1-inositol glycerophosphohydrolase | H2O + sn-glycero-3-Phospho-1-inositol => Glycerol-3-phosphate + L-Inositol | cytosol | 3.1.4.44, 3.1.4.46 | - | -
5-Methyltetrahyfrofolate:(acceptor) oxidoreductase | 5-10-Methylenetetrahydrofolate + FADH2 <=> FAD + 5-Methyltetrahydrofolate | cytosol | 1.5.1.20, 1.7.99.5 | - | -
S-(5-deoxy-D-ribos-5-yl)-L-homocysteine homocysteine-lyase | H2O + S-Ribosylhomocysteine => D-Ribose + Homocysteine | cytosol | 4.4.1.21 | - | -
Carbamoyl-phosphate:putrescine carbamoyltransferase | Putrescine + Carbamoylphosphate => Phosphate + 2 H+ + N-Carbamoylputrescine | cytosol | 2.1.3.6 | - | -
butanoate:NAD+ delta2-oxidoreductase | NADH + H+ + 2-Butenoate => NAD + Butyrate | cytosol | 1.3.1.31 | - | -
CTP:Sedoheptulose 7-phosphate 1-phosphotransferase | CTP + Sedoheptulose7-phosphate => CDP + Sedoheptulose 1,7-bisphosphate | cytosol | 2.7.1.11 | - | -
ITP:Sedoheptulose 7-phosphate 1-phosphotransferase | ITP + Sedoheptulose7-phosphate => IDP + Sedoheptulose 1,7-bisphosphate | cytosol | 2.7.1.11 | - | -
succinyl-CoA:3-hydroxy-3-methylglutarate CoA-transferase | Succinyl-CoA + Meglutol <=> Succinate + HMG-CoA | cytosol | 2.8.3.13 | - | -
2-Acyl-sn-glycero-3-phosphocholine acylhydrolase | H2O + 3-Lysolecithin => Carboxylic acid + H+ + Glycerophosphocholine | cytosol | 3.1.1.5 | - | -
dTDPglucose 4-epimerase | dTDPglucose <=> dTDP-galactose | cytosol | 5.1.3.2 | - | -
beta-D-Galactosyl-1,4-beta-D-glucosylceramide | H2O + GA2 => N-Acetyl-D-chondrosamine + LacCer | cytosol | 3.2.1.52 | - | -
(S,S)-Butane-2,3-diol:NAD+ oxidoreductase | NAD + (S,S)-2,3-Butanediol <=> NADH + H+ + (S)-Acetoin | cytosol | 1.1.1.76 | - | -
Digalactosylceramide galactohydrolase | H2O + Digalactosylceramide => Galactose + Cerebroside | cytosol | 3.2.1.22 | - | -
Trihexosylceramide N-acetylhexosaminohydrolase | H2O + Globoside => N-Acetyl-D-chondrosamine + Trihexosylceramide | cytosol | 3.2.1.52 | - | -
3-Phospho-D-erythronate hydro-lyase | 3-Phospho-D-erythronate <=> H2O + Phosphoenol-4-deoxy-3-tetrulosonate | cytosol | 4.2.1.11 | - | -
1-(1-Alkenyl)-sn-glycero-3-phosphocholine acylhydrolase | H2O + 1-Alkenylglycerophosphocholine => H+ + Glycerophosphocholine + Alkenate | cytosol | 3.1.1.5 | - | -
dTDP-6-deoxy-L-mannose:NADP+ 4-oxidoreductase | NADPH + H+ + GDP-4-oxo-L-rhamnose => NADP + GDP-L-rhamnose | cytosol | 1.1.1.133 | - | -
rxn03282 | NAD + 5beta-Cholestane-3alpha,7alpha,26-triol <=> NADH + H+ + 3alpha,7alpha-Dihydroxy-5beta-cholestan-26-al | cytosol | 1.1.1.1 | - | -
Undecaprenyl-diphospho-N-acetylmuramoyl-(N-acetylglucosamine)- | ATP + NH3 + Undecaprenyl-diphospho-N-acetylmuramoyl-(N-acetylglucosamine)-L-alanyl-D-glutamyl-L-lysyl-D-alanyl-D-alanine => ADP + Phosphate + H+ + Undecaprenyl-diphospho-N-acetylmuramoyl-(N-acetylglucosamine)-L-alanyl-D-glutaminyl-L-lysyl-D-alanyl-D-alanine | cytosol | 6.3.1.2 | - | -
Undecaprenyl-diphospho-N-acetylmuramoyl-(N-acetylglucosamine)- | ATP + NH3 + Undecaprenyl-diphospho-N-acetylmuramoyl--N-acetylglucosamine-L-ala-D-glu-meso-2-6-diaminopimeloyl-D-ala-D-ala => ADP + Phosphate + H+ + Undecaprenyl-diphospho-N-acetylmuramoyl-(N-acetylglucosamine)-L-alanyl-D-glutaminyl-meso-2,6-diaminopimeloyl-D-alanyl-D-alanine | cytosol | 6.3.1.2 | - | -
rxn03548 | trans-3-Chloro-2-propene-1-ol => 2 H+ + 3-Chloroallyl aldehyde | cytosol | 1.1.1.1 | - | -
rxn03549 | cis-3-Chloro-2-propene-1-ol => 2 H+ + 3-Chloroallyl aldehyde | cytosol | 1.1.1.1 | - | -
ATP:5-dehydro-2-deoxy-D-gluconate 6-phosphotransferase | ATP + DKH <=> ADP + DKHP | cytosol | 2.7.1.92 | - | -
L-iditol:NAD+ 2-oxidoreductase | NADH + H+ + L-Sorbose => NAD + L-Iditol | cytosol | 1.1.1.14 | - | -
CoA:NADP+ oxidoreductase | NADPH + H+ + CoA-disulfide => NADP + 2 CoA | cytosol | 1.8.1.14 | - | -
di-trans,poly-cis-decaprenyl-diphosphate:isopentenyl-diphosphate | Isopentenyldiphosphate + all trans Decaprenyl diphosphate => PPi + Bactoprenyl diphosphate | cytosol | 2.5.1.31 | - | -
murein polymerizing transglycosylase 2 (three linked units) | Undecaprenyl-diphospho-N-acetylmuramoyl--N-acetylglucosamine-L-ala-D-glu-meso-2-6-diaminopimeloyl-D-ala-D-ala + two linked disacharide pentapeptide murein units (uncrosslinked, middle of chain) <=> Bactoprenyl diphosphate + three linked disacharide pentapeptide murein units (uncrosslinked, middle of chain) | cytosol | - | - | -
murein crosslinking transpeptidase 1A:(A2pm->D-ala) (periplasm) | three linked disacharide pentapeptide murein units (uncrosslinked, middle of chain) <=> 2 D-Alanine + three disacharide linked murein units (pentapeptide crosslinked tetrapeptide (A2pm->D-ala) tetrapeptide corsslinked tetrapeptide (A2pm->D-ala)) (middle of chain) | cytosol | - | - | -
murein D,D-carboxypeptidase (murein5px4p) (periplasm) | H2O + two disacharide linked murein units, pentapeptide crosslinked tetrapeptide (A2pm->D-ala) (middle of chain) <=> D-Alanine + two disacharide linked murein units, tetrapeptide corsslinked tetrapeptide (A2pm->D-ala) (middle of chain) | cytosol | 3.4.16.4 | - | -
murein D,D-carboxypeptidase (murein5px4px4p) (periplasm) | H2O + three disacharide linked murein units (pentapeptide crosslinked tetrapeptide (A2pm->D-ala) tetrapeptide corsslinked tetrapeptide (A2pm->D-ala)) (middle of chain) <=> D-Alanine + three disacharide linked murein units (tetrapeptide crosslinked tetrapeptide (A2pm->D-ala) & tetrapeptide corsslinked tetrapeptide (A2pm->D-ala)) (middle of chain) | cytosol | 3.4.16.4 | - | -
murein D,D-carboxypeptidase (murein5p5p) (periplasm) | H2O + two linked disacharide pentapeptide murein units (uncrosslinked, middle of chain) <=> D-Alanine + two linked disacharide pentapeptide and tetrapeptide murein units (uncrosslinked, middle of chain) | cytosol | 3.4.16.4 | - | -
murein D,D-carboxypeptidase (murein5p4p) (periplasm) | H2O + two linked disacharide pentapeptide and tetrapeptide murein units (uncrosslinked, middle of chain) <=> D-Alanine + two linked disacharide tetrapeptide murein units (uncrosslinked, middle of chain) | cytosol | 3.4.16.4 | - | -
murein D,D-carboxypeptidase (murein5p3p) (periplasm) | H2O + two linked disacharide pentapeptide and tripeptide murein units (uncrosslinked, middle of chain) <=> D-Alanine + two linked disacharide tetrapeptide and tripeptide murein units (uncrosslinked, middle of chain) | cytosol | 3.4.16.4 | - | -